EMBL GEMs Sphingomonas azotifigens NBRC 15497: Aromatic Compounds Degradation, Toluene Pathway
Organism: Sphingomonas azotifigens NBRC 15497
7 reactions and 6 genes.
The model file names no subsystems; reactions are grouped by the subsystem or pathway that their identifiers have in BiGG, VMH, KEGG or MetaCyc, so a group may be only a fragment of its pathway.

1. Toluene monooxygenase  pWW0 (MXMO), EC 1.14.13.-
   H+ + Nicotinamide adenine dinucleotide - reduced + O2 + M-Xylene => H2O + Nicotinamide adenine dinucleotide + 3-methylbenzyl alcohol  (cytosol)

2. Benzyl alcohol dehydrogenase (3MBZALDH), EC 1.1.1.90
   Nicotinamide adenine dinucleotide + 3-methylbenzyl alcohol => H+ + Nicotinamide adenine dinucleotide - reduced + 3-Methylbenzaldehyde  (cytosol)
   Genes: WP_084584505.1

3. Benzaldehyde dehydrogenase (3MBZDH), EC 1.2.1.28, 1.2.1.3, 1.2.1.7
   H2O + Nicotinamide adenine dinucleotide + 3-Methylbenzaldehyde => 2 H+ + Nicotinamide adenine dinucleotide - reduced + M-toluate  (cytosol)
   Genes: WP_084584506.1

4. Benzoate 1 2 dioxygenase (MTOLDOX), EC 1.14.12.-
   H+ + Nicotinamide adenine dinucleotide - reduced + O2 + M-toluate => Nicotinamide adenine dinucleotide + 1,2-Dihydroxy-3-methylcyclohexa-3,5-dienecarboxylate  (cytosol)
   Genes: WP_084579400.1 and WP_084579402.1

5. 1 2 dihydrodihydroxybenzoate dehydrogenase (DH3MCHCDH), EC 1.3.1.-
   Nicotinamide adenine dinucleotide + 1,2-Dihydroxy-3-methylcyclohexa-3,5-dienecarboxylate => CO2 + Nicotinamide adenine dinucleotide - reduced + 3-Methylcatechol  (cytosol)
   Genes: WP_084579403.1

6. Catechol 2 3 dioxygenase  m xylene (3MCAT23DOX), EC 1.13.11.2
   O2 + 3-Methylcatechol => H+ + 2-Hydroxy-6-keto-2,4-heptadienoate  (cytosol)

7. 2 hydroxymuconic semi aldehyde  m xylene (HMSH3), EC 3.7.1.-
   H2O + 2-Hydroxy-6-keto-2,4-heptadienoate => Acetate + H+ + 2-Oxopent-4-enoate  (cytosol)
   Genes: WP_084583307.1